A KEGG organism pathway
Organism: Myotis myotis (greater mouse-eared bat) (Eukaryotes > Animals > Mammals > Chiroptera)
Derived from the reference map by orthology, which does not show that the pathway is active here.

Reaction sequence 1:
Step 1: L-Leucine <=> 4-Methyl-2-oxopentanoate. L-Leucine + 2-Oxoglutarate <=> 4-Methyl-2-oxopentanoate + L-Glutamate (R01090, EC 2.6.1.42). Catalysed by branched-chain amino acid aminotransferase: BCAT1 (118651655), BCAT2 (118655407).
Step 2: 4-Methyl-2-oxopentanoate + Enzyme N6-(lipoyl)lysine => [Dihydrolipoyllysine-residue (2-methylpropanoyl)transferase] S-(3-methylbutanoyl)dihydrolipoyllysine. 4-Methyl-2-oxopentanoate + Thiamin diphosphate <=> 3-Methyl-1-hydroxybutyl-ThPP + CO2 (R07601, EC 1.2.4.4). Catalysed by 2-oxoisovalerate dehydrogenase E1 component subunit alpha: BCKDHA (118674393); 2-oxoisovalerate dehydrogenase E1 component subunit beta: BCKDHB (118659939). Then: 3-Methyl-1-hydroxybutyl-ThPP + Enzyme N6-(lipoyl)lysine <=> [Dihydrolipoyllysine-residue (2-methylpropanoyl)transferase] S-(3-methylbutanoyl)dihydrolipoyllysine + Thiamin diphosphate (R07602, EC 1.2.4.4). Catalysed by 2-oxoisovalerate dehydrogenase E1 component subunit alpha: BCKDHA; 2-oxoisovalerate dehydrogenase E1 component subunit beta: BCKDHB.
Step 3: [Dihydrolipoyllysine-residue (2-methylpropanoyl)transferase] S-(3-methylbutanoyl)dihydrolipoyllysine => 3-Methylbutanoyl-CoA + Enzyme N6-(dihydrolipoyl)lysine. 3-Methylbutanoyl-CoA + Enzyme N6-(dihydrolipoyl)lysine <=> CoA + [Dihydrolipoyllysine-residue (2-methylpropanoyl)transferase] S-(3-methylbutanoyl)dihydrolipoyllysine (R04097, EC 2.3.1.168). Catalysed by 2-oxoisovalerate dehydrogenase E2 component (dihydrolipoyl transacylase): DBT (118673146).
Step 4: Enzyme N6-(dihydrolipoyl)lysine => Enzyme N6-(lipoyl)lysine. Enzyme N6-(dihydrolipoyl)lysine + NAD+ <=> Enzyme N6-(lipoyl)lysine + NADH + H+ (R07618, EC 1.8.1.4). Catalysed by dihydrolipoyl dehydrogenase: DLD (118665986).
Step 5: From the product of step 3: 3-Methylbutanoyl-CoA => 3-Methylcrotonyl-CoA. 3-Methylbutanoyl-CoA + FAD <=> 3-Methylcrotonyl-CoA + FADH2 (R04095, EC 1.3.8.4, 1.3.8.7). Catalysed by acyl-CoA dehydrogenase: ACADM (118676294); isovaleryl-CoA dehydrogenase: IVD (118649836).
Step 6: 3-Methylcrotonyl-CoA => 3-Methylglutaconyl-CoA. ATP + 3-Methylcrotonyl-CoA + HCO3- <=> ADP + Orthophosphate + 3-Methylglutaconyl-CoA (R04138, EC 6.4.1.4). Catalysed by 3-methylcrotonyl-CoA carboxylase alpha subunit: MCCC1 (118676445); 3-methylcrotonyl-CoA carboxylase beta subunit: MCCC2 (118656276).
Step 7: 3-Methylglutaconyl-CoA <=> (S)-3-Hydroxy-3-methylglutaryl-CoA. (S)-3-Hydroxy-3-methylglutaryl-CoA <=> 3-Methylglutaconyl-CoA + H2O (R02085, EC 4.2.1.18). Catalysed by methylglutaconyl-CoA hydratase: AUH (118652531).
Step 8: (S)-3-Hydroxy-3-methylglutaryl-CoA => Acetoacetate. (S)-3-Hydroxy-3-methylglutaryl-CoA <=> Acetyl-CoA + Acetoacetate (R01360, EC 4.1.3.4). Catalysed by hydroxymethylglutaryl-CoA lyase: HMGCLL1 (118660423), HMGCL (118675348).

Reaction sequence 2:
Step 1: Propanoyl-CoA => (S)-Methylmalonyl-CoA. ATP + Propanoyl-CoA + HCO3- <=> ADP + Orthophosphate + (S)-Methylmalonyl-CoA (R01859, EC 6.4.1.3). Catalysed by propionyl-CoA carboxylase alpha subunit: PCCA (118649783); propionyl-CoA carboxylase beta subunit: PCCB (118668144).
Step 2: (S)-Methylmalonyl-CoA <=> (R)-Methylmalonyl-CoA. (R)-Methylmalonyl-CoA <=> (S)-Methylmalonyl-CoA (R02765, EC 5.1.99.1). Catalysed by methylmalonyl-CoA/ethylmalonyl-CoA epimerase: MCEE (118679196).
Step 3: (R)-Methylmalonyl-CoA <=> Succinyl-CoA (R00833, EC 5.4.99.2). Catalysed by methylmalonyl-CoA mutase: MMUT (118659980).

Further reactions:
  3-Methyl-2-oxobutanoic acid + Thiamin diphosphate => 2-Methyl-1-hydroxypropyl-ThPP. 3-Methyl-2-oxobutanoic acid + Thiamin diphosphate <=> 2-Methyl-1-hydroxypropyl-ThPP + CO2 (R07599, EC 1.2.4.4). Catalysed by 2-oxoisovalerate dehydrogenase E1 component subunit alpha: BCKDHA; 2-oxoisovalerate dehydrogenase E1 component subunit beta: BCKDHB.
  2-Methyl-1-hydroxypropyl-ThPP + Enzyme N6-(lipoyl)lysine <=> [Dihydrolipoyllysine-residue (2-methylpropanoyl)transferase] S-(2-methylpropanoyl)dihydrolipoyllysine + Thiamin diphosphate (R07600, EC 1.2.4.4). Catalysed by 2-oxoisovalerate dehydrogenase E1 component subunit alpha: BCKDHA; 2-oxoisovalerate dehydrogenase E1 component subunit beta: BCKDHB.
  (S)-3-Methyl-2-oxopentanoic acid + Thiamin diphosphate => 2-Methyl-1-hydroxybutyl-ThPP. (S)-3-Methyl-2-oxopentanoic acid + Thiamin diphosphate <=> 2-Methyl-1-hydroxybutyl-ThPP + CO2 (R07603, EC 1.2.4.4). Catalysed by 2-oxoisovalerate dehydrogenase E1 component subunit alpha: BCKDHA; 2-oxoisovalerate dehydrogenase E1 component subunit beta: BCKDHB.
  Enzyme N6-(lipoyl)lysine + 2-Methyl-1-hydroxybutyl-ThPP => [Dihydrolipoyllysine-residue (2-methylpropanoyl)transferase] S-(2-methylbutanoyl)dihydrolipoyllysine + Thiamin diphosphate. 2-Methyl-1-hydroxybutyl-ThPP + Enzyme N6-(lipoyl)lysine <=> [Dihydrolipoyllysine-residue (2-methylpropanoyl)transferase] S-(2-methylbutanoyl)dihydrolipoyllysine + Thiamin diphosphate (R07604, EC 1.2.4.4). Catalysed by 2-oxoisovalerate dehydrogenase E1 component subunit alpha: BCKDHA; 2-oxoisovalerate dehydrogenase E1 component subunit beta: BCKDHB.
  [Dihydrolipoyllysine-residue (2-methylpropanoyl)transferase] S-(2-methylbutanoyl)dihydrolipoyllysine => (S)-2-Methylbutanoyl-CoA + Enzyme N6-(dihydrolipoyl)lysine. (S)-2-Methylbutanoyl-CoA + Enzyme N6-(dihydrolipoyl)lysine <=> CoA + [Dihydrolipoyllysine-residue (2-methylpropanoyl)transferase] S-(2-methylbutanoyl)dihydrolipoyllysine (R03174, EC 2.3.1.168). Catalysed by 2-oxoisovalerate dehydrogenase E2 component (dihydrolipoyl transacylase): DBT.
  (S)-2-Methylbutanoyl-CoA => 2-Methylbut-2-enoyl-CoA. (S)-2-Methylbutanoyl-CoA + Acceptor <=> 2-Methylbut-2-enoyl-CoA + Reduced acceptor (R03172, EC 1.3.8.1, 1.3.8.5, 1.3.8.7). Catalysed by butyryl-CoA dehydrogenase: ACADS (118678610); acyl-CoA dehydrogenase: ACADM; short-chain 2-methylacyl-CoA dehydrogenase: ACADSB (118669618).
  2-Methylbut-2-enoyl-CoA => (2S,3S)-3-Hydroxy-2-methylbutanoyl-CoA. (2S,3S)-3-Hydroxy-2-methylbutanoyl-CoA <=> 2-Methylbut-2-enoyl-CoA + H2O (R04204, EC 4.2.1.17). Catalysed by enoyl-CoA hydratase: ECHS1 (118669672); enoyl-CoA hydratase / 3-hydroxyacyl-CoA dehydrogenase / 3,2-trans-enoyl-CoA isomerase: EHHADH (118676759); enoyl-CoA hydratase / long-chain 3-hydroxyacyl-CoA dehydrogenase: HADHA (118669207).
  (2S,3S)-3-Hydroxy-2-methylbutanoyl-CoA <=> 2-Methylacetoacetyl-CoA. (2S,3S)-3-Hydroxy-2-methylbutanoyl-CoA + NAD+ <=> 2-Methylacetoacetyl-CoA + NADH + H+ (R04203, EC 1.1.1.178, 1.1.1.35). Catalysed by 3-hydroxyacyl-CoA dehydrogenase: HADH (118673159); enoyl-CoA hydratase / 3-hydroxyacyl-CoA dehydrogenase / 3,2-trans-enoyl-CoA isomerase: EHHADH; 3-hydroxyacyl-CoA dehydrogenase / 3-hydroxy-2-methylbutyryl-CoA dehydrogenase: HSD17B10 (118653717), 118659315.
  2-Methylacetoacetyl-CoA => Propanoyl-CoA + Acetyl-CoA. Propanoyl-CoA + Acetyl-CoA <=> CoA + 2-Methylacetoacetyl-CoA (R00927, EC 2.3.1.16). Catalysed by acetyl-CoA acyltransferase 2: ACAA2 (118663396); acetyl-CoA acyltransferase: HADHB (118669209); acetyl-CoA acyltransferase 1: ACAA1 (118668343).
  Acetyl-CoA <=> Acetoacetyl-CoA. 2 Acetyl-CoA <=> CoA + Acetoacetyl-CoA (R00238, EC 2.3.1.16, 2.3.1.9). Catalysed by acetyl-CoA C-acetyltransferase: ACAT2 (118659755), ACAT1 (118664412); acetyl-CoA acyltransferase 2: ACAA2; acetyl-CoA acyltransferase: HADHB; acetyl-CoA acyltransferase 1: ACAA1.
  Acetyl-CoA + Acetoacetyl-CoA => (S)-3-Hydroxy-3-methylglutaryl-CoA. (S)-3-Hydroxy-3-methylglutaryl-CoA + CoA <=> Acetyl-CoA + H2O + Acetoacetyl-CoA (R01978, EC 2.3.3.10). Catalysed by hydroxymethylglutaryl-CoA synthase: HMGCS1 (118656149), HMGCS2 (118672831).
  [Dihydrolipoyllysine-residue (2-methylpropanoyl)transferase] S-(2-methylpropanoyl)dihydrolipoyllysine => 2-Methylpropanoyl-CoA + Enzyme N6-(dihydrolipoyl)lysine. 2-Methylpropanoyl-CoA + Enzyme N6-(dihydrolipoyl)lysine <=> CoA + [Dihydrolipoyllysine-residue (2-methylpropanoyl)transferase] S-(2-methylpropanoyl)dihydrolipoyllysine (R02662, EC 2.3.1.168). Catalysed by 2-oxoisovalerate dehydrogenase E2 component (dihydrolipoyl transacylase): DBT.
  2-Methylpropanoyl-CoA => 2-Methylprop-2-enoyl-CoA. 2-Methylpropanoyl-CoA + Acceptor <=> 2-Methylprop-2-enoyl-CoA + Reduced acceptor (R02661, EC 1.3.8.1, 1.3.8.5, 1.3.8.7, 1.3.99.-). Catalysed by butyryl-CoA dehydrogenase: ACADS; acyl-CoA dehydrogenase: ACADM; short-chain 2-methylacyl-CoA dehydrogenase: ACADSB; isobutyryl-CoA dehydrogenase: ACAD8 (118678466).
  2-Methylprop-2-enoyl-CoA => (S)-3-Hydroxyisobutyryl-CoA. 2-Methylprop-2-enoyl-CoA + H2O <=> (S)-3-Hydroxyisobutyryl-CoA (R04224, EC 4.2.1.17). Catalysed by enoyl-CoA hydratase: ECHS1; enoyl-CoA hydratase / 3-hydroxyacyl-CoA dehydrogenase / 3,2-trans-enoyl-CoA isomerase: EHHADH; enoyl-CoA hydratase / long-chain 3-hydroxyacyl-CoA dehydrogenase: HADHA.
  (S)-3-Hydroxyisobutyryl-CoA => (S)-3-Hydroxyisobutyrate. (S)-3-Hydroxyisobutyryl-CoA + H2O <=> CoA + (S)-3-Hydroxyisobutyrate (R05064, EC 3.1.2.4). Catalysed by 3-hydroxyisobutyryl-CoA hydrolase: HIBCH (118661177).
  (S)-3-Hydroxyisobutyrate <=> (S)-Methylmalonate semialdehyde. (S)-3-Hydroxyisobutyrate + NAD+ <=> (S)-Methylmalonate semialdehyde + NADH + H+ (R05066, EC 1.1.1.31). Catalysed by 3-hydroxyisobutyrate dehydrogenase: HIBADH (118666086).
  (S)-Methylmalonate semialdehyde => Methylmalonate. (S)-Methylmalonate semialdehyde + NAD+ + H2O <=> Methylmalonate + NADH + H+ (R03869, EC 1.2.1.3). Catalysed by aldehyde dehydrogenase (NAD+): ALDH3A2 (118649364), ALDH16A1 (118655366), ALDH1B1 (118667293), ALDH2 (118678500); aldehyde dehydrogenase family 9 member A1: ALDH9A1 (118672934); aldehyde dehydrogenase family 7 member A1: ALDH7A1 (118656151).
  Methylmalonate => (R)-Methylmalonyl-CoA. Methylmalonate + CoA + ATP <=> (R)-Methylmalonyl-CoA + AMP + Diphosphate (R03383, EC 6.2.1.-). Catalysed by malonyl-CoA/methylmalonyl-CoA synthetase: ACSF3 (118674498).
  (S)-Methylmalonate semialdehyde => Methylmalonate. Methylmalonate + Hydrogen peroxide <=> (S)-Methylmalonate semialdehyde + Oxygen + H2O (R03871, EC 1.2.3.1). Catalysed by aldehyde oxidase: AOX1 (118661030), 118661465.
  3-Methylcrotonyl-CoA <=> 3-Hydroxyisovaleryl-CoA. 3-Hydroxyisovaleryl-CoA <=> 3-Methylcrotonyl-CoA + H2O (R04137, EC 4.2.1.17). Catalysed by enoyl-CoA hydratase: ECHS1; enoyl-CoA hydratase / 3-hydroxyacyl-CoA dehydrogenase / 3,2-trans-enoyl-CoA isomerase: EHHADH; enoyl-CoA hydratase / long-chain 3-hydroxyacyl-CoA dehydrogenase: HADHA.
  Acetoacetate <=> Acetoacetyl-CoA. Succinyl-CoA + Acetoacetate <=> Succinate + Acetoacetyl-CoA (R00410, EC 2.8.3.5). Catalysed by 3-oxoacid CoA-transferase: OXCT1 (118655862), OXCT2 (118677437).
  Acetoacetate => Acetoacetyl-CoA. ATP + Acetoacetate + CoA <=> AMP + Diphosphate + Acetoacetyl-CoA (R01357, EC 6.2.1.16). Catalysed by acetoacetyl-CoA synthetase: AACS (118655518).
  L-Valine <=> 3-Methyl-2-oxobutanoic acid. L-Valine + 2-Oxoglutarate <=> 3-Methyl-2-oxobutanoic acid + L-Glutamate (R01214, EC 2.6.1.42). Catalysed by branched-chain amino acid aminotransferase: BCAT1, BCAT2.
  (R)-3-Amino-2-methylpropanoate <=> 2-Methyl-3-oxopropanoate. (R)-3-Amino-2-methylpropanoate + Pyruvate <=> 2-Methyl-3-oxopropanoate + L-Alanine (R02050, EC 2.6.1.40). Catalysed by alanine-glyoxylate transaminase / (R)-3-amino-2-methylpropionate-pyruvate transaminase: AGXT2 (118656733).
  2-Methyl-3-oxopropanoate => Propanoyl-CoA. 2-Methyl-3-oxopropanoate + CoA + NAD+ <=> Propanoyl-CoA + CO2 + NADH + H+ (R00922, EC 1.2.1.27). Catalysed by malonate-semialdehyde dehydrogenase (acetylating) / methylmalonate-semialdehyde dehydrogenase: ALDH6A1 (118657893).
  L-Isoleucine => (S)-3-Methyl-2-oxopentanoic acid. L-Isoleucine + H2O + Oxygen <=> (S)-3-Methyl-2-oxopentanoic acid + Ammonia + Hydrogen peroxide (R02197, EC 1.4.3.2). Catalysed by L-amino-acid oxidase: IL4I1 (118655360), 118675115.
  L-Isoleucine <=> (S)-3-Methyl-2-oxopentanoic acid. L-Isoleucine + 2-Oxoglutarate <=> (S)-3-Methyl-2-oxopentanoic acid + L-Glutamate (R02199, EC 2.6.1.42). Catalysed by branched-chain amino acid aminotransferase: BCAT1, BCAT2.
  L-3-Aminoisobutanoate <=> (S)-Methylmalonate semialdehyde. L-3-Aminoisobutanoate + 2-Oxoglutarate <=> (S)-Methylmalonate semialdehyde + L-Glutamate (R04188, EC 2.6.1.22). Catalysed by 4-aminobutyrate aminotransferase / (S)-3-amino-2-methylpropionate transaminase: ABAT (118656633).

This pathway is Valine, leucine and isoleucine degradation - Myotis myotis (greater mouse-eared bat).
KEGG pathway mmyo00280
Class: Metabolism > Amino acid metabolism

Modules complete in this genome:
  Leucine degradation, leucine => acetoacetate + acetyl-CoA (M00036)
  Propanoyl-CoA metabolism, propanoyl-CoA => succinyl-CoA (M00741)
